# Biosynthesis of various plant secondary metabolites - Methylocaldum szegediense
KEGG pathway msze00999
Organism: Methylocaldum szegediense (Prokaryotes > Bacteria > other Gammaproteobacteria > Methylocaldum)
Projected from a reference pathway through KEGG orthologs, so not all of it need apply to this organism.
Class: Metabolism > Biosynthesis of other secondary metabolites

Reactions
  L-Methionine => S-Adenosyl-L-methionine. Orthophosphate + Diphosphate + S-Adenosyl-L-methionine <=> ATP + L-Methionine + H2O (R00177, EC 2.5.1.6). Catalysed by S-adenosylmethionine synthetase: metK (MSZNOR_3153), metK (MSZNOR_3381).
  cis-beta-D-Glucosyl-2-hydroxycinnamate => cis-2-Hydroxycinnamate. cis-beta-D-Glucosyl-2-hydroxycinnamate + H2O <=> cis-2-Hydroxycinnamate + D-Glucose (R04998, EC 3.2.1.21). Catalysed by beta-glucosidase: bglA (MSZNOR_4570).
  3-Dehydroshikimate => 3,5-Dehydroshikimate. 3-Dehydroshikimate + NADP+ <=> 3,5-Dehydroshikimate + NADPH + H+ (R12885, EC 1.1.1.25). Catalysed by shikimate dehydrogenase: aroE (MSZNOR_4212).
